Phosphatidylethanolamine biosynthesis in Thiomicrospira aerophila AL3

Class: Phospholipid metabolism. Proteins placed by automatic annotation (unreviewed entries).

Sub-pathway: phosphatidylethanolamine from CDP-diacylglycerol
Step 2 of 2: phosphatidylserine decarboxylase (EC 4.1.1.65). Genes: psd (THIAE_05625, W0DVP3)
  a 1,2-diacyl-sn-glycero-3-phospho-L-serine + H(+) = a 1,2-diacyl-sn-glycero-3-phosphoethanolamine + CO2 [RHEA:20828]
